One subsystem of EMBL GEMs Nissabacter archeti 2134, a genome-scale metabolic model of Nissabacter archeti 2134: 258 reactions and 14 genes (part 2 of 2).
The model file names no subsystems; reactions are grouped by the subsystem or pathway that their identifiers have in BiGG, VMH, KEGG or MetaCyc, so a group may be only a fragment of its pathway.

129. Glycerol-2-phosphate transport via diffusion (extracellular to periplasm)
   Glycerol 2-phosphate [extracellular space] <=> Glycerol 2-phosphate [periplasm]
   Genes: WP_072925732.1 or WP_072927280.1 or WP_072929752.1 or WP_072930446.1

130. Glycerol-3-phosphate transport via diffusion (extracellular to periplasm)
   Glycerol 3-phosphate [extracellular space] <=> Glycerol 3-phosphate [periplasm]
   Genes: WP_072925732.1 or WP_072927280.1 or WP_072929752.1 or WP_072930446.1

131. D-glycerate transport via diffusion (extracellular to periplasm)
   (R)-Glycerate [extracellular space] <=> (R)-Glycerate [periplasm]
   Genes: WP_072925732.1 or WP_072927280.1 or WP_072929752.1 or WP_072930446.1

132. Glycolate transport via diffusion (extracellular to periplasm)
   Glycolate [extracellular space] <=> Glycolate [periplasm]
   Genes: WP_072925732.1 or WP_072927280.1 or WP_072929752.1 or WP_072930446.1

133. Glycerol transport via diffusion (extracellular to periplasm)
   Glycerol [extracellular space] <=> Glycerol [periplasm]
   Genes: WP_072925732.1 or WP_072927280.1 or WP_072927770.1 or WP_072929752.1 or WP_072930446.1

134. Glycine transport via diffusion (extracellular to periplasm)
   Glycine [extracellular space] <=> Glycine [periplasm]
   Genes: WP_072925732.1 or WP_072927280.1 or WP_072929752.1 or WP_072930446.1

135. GMP transport via diffusion (extracellular to periplasm)
   GMP [extracellular space] <=> GMP [periplasm]
   Genes: WP_072925732.1 or WP_072927280.1 or WP_072929752.1 or WP_072930446.1

136. Guanosine transport via diffusion (extracellular to periplasm)
   Guanosine [extracellular space] <=> Guanosine [periplasm]
   Genes: WP_072925732.1 or WP_072927280.1 or WP_072929752.1 or WP_072930446.1

137. Glutathione transport via diffusion (extracellular to periplasm)
   Reduced glutathione [extracellular space] <=> Reduced glutathione [periplasm]
   Genes: WP_072925732.1 or WP_072927280.1 or WP_072929752.1 or WP_072930446.1

138. GTP transport via diffusion (extracellular to periplasm)
   GTP [extracellular space] <=> GTP [periplasm]
   Genes: WP_072925732.1 or WP_072927280.1 or WP_072929752.1 or WP_072930446.1

139. Hydrogen peroxide transport via diffusion (external)
   Hydrogen peroxide [extracellular space] <=> Hydrogen peroxide [periplasm]
   Genes: WP_072925732.1 or WP_072927280.1 or WP_072929752.1 or WP_072930446.1

140. H2O transport via diffusion (extracellular to periplasm)
   H2O [extracellular space] <=> H2O [periplasm]
   Genes: WP_072925676.1 or WP_072925732.1 or WP_072927280.1 or WP_072927770.1 or WP_072929752.1 or WP_072930446.1 or WP_072932362.1 (can also be spontaneous)

141. H2s transport via diffusion (extracellular to periplasm)
   Hydrogen sulfide [extracellular space] <=> Hydrogen sulfide [periplasm]
   Genes: WP_072925732.1 or WP_072927280.1 or WP_072929752.1 or WP_072930446.1

142. Hydrogen transport via diffusion (extracellular to periplasm)
   H2 [extracellular space] <=> H2 [periplasm]
   Genes: WP_072925732.1 or WP_072927280.1 or WP_072927770.1 or WP_072929752.1 or WP_072930446.1

143. 3-hydroxycinnamic acid transport via diffusion (extracellular to periplasm)
   3-hydroxycinnamic acid [extracellular space] <=> 3-hydroxycinnamic acid [periplasm]
   Genes: WP_072925732.1 or WP_072927280.1 or WP_072929752.1 or WP_072930446.1

144. Mercury (Hg+2) transport via diffusion (extracellular to periplasm)
   Hg2+ [extracellular space] <=> Hg2+ [periplasm]
   Genes: WP_072925732.1 or WP_072927280.1 or WP_072929752.1 or WP_072930446.1

145. L-histidine transport via diffusion (extracellular to periplasm)
   L-Histidine [extracellular space] <=> L-Histidine [periplasm]
   Genes: WP_072925732.1 or WP_072927280.1 or WP_072929752.1 or WP_072930446.1

146. L-homoserine transport via diffusion (extracellular to periplasm)
   L-Homoserine [extracellular space] <=> L-Homoserine [periplasm]
   Genes: WP_072925732.1 or WP_072927280.1 or WP_072929752.1 or WP_072930446.1

147. 3-(3-hydroxyphenyl)propionate transport via diffusion (extracellular to periplasm)
   3-(3-hydroxy-phenyl)propionate [extracellular space] <=> 3-(3-hydroxy-phenyl)propionate [periplasm]
   Genes: WP_072925732.1 or WP_072927280.1 or WP_072929752.1 or WP_072930446.1

148. Proton transport via diffusion (extracellular to periplasm)
   H+ [extracellular space] <=> H+ [periplasm]
   Genes: WP_072925732.1 or WP_072927280.1 or WP_072927770.1 or WP_072929752.1 or WP_072930446.1

149. Hexanoate transport via diffusion (extracellular to periplasm)
   Hexanoate (n-C6:0) [extracellular space] <=> Hexanoate (n-C6:0) [periplasm]
   Genes: WP_072925732.1 or WP_072927280.1 or WP_072929752.1 or WP_072930446.1

150. Hypoxanthine transport via diffusion (extracellular to periplasm)
   Hypoxanthine [extracellular space] <=> Hypoxanthine [periplasm]
   Genes: WP_072925732.1 or WP_072927280.1 or WP_072927770.1 or WP_072929752.1 or WP_072930446.1

151. Citrate transport via diffusion extracellular to periplasm
   Isocitrate [extracellular space] <=> Isocitrate [periplasm]
   Genes: WP_072926919.1 or WP_072928529.1 or WP_072929752.1 or WP_072930446.1

152. L-isoleucine transport via diffusion (extracellular to periplasm)
   L-Isoleucine [extracellular space] <=> L-Isoleucine [periplasm]
   Genes: WP_072925732.1 or WP_072927280.1 or WP_072927770.1 or WP_072929752.1 or WP_072930446.1

153. IMP transport via diffusion (extracellular to periplasm)
   IMP [extracellular space] <=> IMP [periplasm]
   Genes: WP_072925732.1 or WP_072927280.1 or WP_072929752.1 or WP_072930446.1

154. Indole transport via diffusion (extracellular to periplasm)
   Indole [extracellular space] <=> Indole [periplasm]
   Genes: WP_072925732.1 or WP_072927280.1 or WP_072929752.1 or WP_072930446.1

155. Inositol transport via diffusion (extracellular to periplasm)
   Myo-Inositol [extracellular space] <=> Myo-Inositol [periplasm]
   Genes: WP_072925732.1 or WP_072927280.1 or WP_072929752.1 or WP_072930446.1

156. Isethionate transport via diffusion (extracellular to periplasm)
   Isethionic acid [extracellular space] <=> Isethionic acid [periplasm]
   Genes: WP_072925732.1 or WP_072927280.1 or WP_072927770.1 or WP_072929752.1 or WP_072930446.1

157. Potassium transport via diffusion (extracellular to periplasm)
   Potassium [extracellular space] <=> Potassium [periplasm]
   Genes: WP_072925732.1 or WP_072927280.1 or WP_072927770.1 or WP_072929752.1 or WP_072930446.1

158. L-alanyl-D-glutamate transport via diffusion (extracellular to periplasm)
   L-alanine-D-glutamate [extracellular space] <=> L-alanine-D-glutamate [periplasm]
   Genes: WP_072925732.1 or WP_072929752.1 or WP_072930446.1

159. L-alanyl-L-glutamate transport via diffusion (extracellular to periplasm)
   L-alanine-L-glutamate [extracellular space] <=> L-alanine-L-glutamate [periplasm]
   Genes: WP_072925732.1 or WP_072929752.1 or WP_072930446.1

160. Lactose transport via diffusion (extracellular to periplasm)
   Lactose [extracellular space] <=> Lactose [periplasm]
   Genes: WP_072925732.1 or WP_072927280.1 or WP_072929752.1 or WP_072930446.1

161. L-leucine transport via diffusion (extracellular to periplasm)
   L-Leucine [extracellular space] <=> L-Leucine [periplasm]
   Genes: WP_072925732.1 or WP_072927280.1 or WP_072927770.1 or WP_072929752.1 or WP_072930446.1

162. Lipoate transport via diffusion (extracellular to periplasm)
   Lipoate [extracellular space] <=> Lipoate [periplasm]
   Genes: WP_072925732.1 or WP_072929752.1 or WP_072930446.1

163. L-lactate transport via diffusion (extracellular to periplasm)
   L-Lactate [extracellular space] <=> L-Lactate [periplasm]
   Genes: WP_072925732.1 or WP_072927280.1 or WP_072929752.1 or WP_072930446.1

164. L-lysine transport via diffusion (extracellular to periplasm)
   L-Lysine [extracellular space] <=> L-Lysine [periplasm]
   Genes: WP_072925732.1 or WP_072927280.1 or WP_072927770.1 or WP_072929752.1 or WP_072930446.1

165. L-Lyxose transport via diffusion (extracellular to periplasm)
   L-Lyxose [extracellular space] <=> L-Lyxose [periplasm]
   Genes: WP_072925732.1 or WP_072927280.1 or WP_072929752.1 or WP_072930446.1

166. D-Malate transport via diffusion (extracellular to periplasm)
   D-Malate [extracellular space] <=> D-Malate [periplasm]
   Genes: WP_072925732.1 or WP_072927280.1 or WP_072929752.1 or WP_072930446.1

167. Malate transport via diffusion (extracellular to periplasm)
   L-Malate [extracellular space] <=> L-Malate [periplasm]
   Genes: WP_072925732.1 or WP_072927280.1 or WP_072929752.1 or WP_072930446.1

168. Mannose 6-phosphate transport via diffusion (extracellular to periplasm)
   D-Mannose 6-phosphate [extracellular space] <=> D-Mannose 6-phosphate [periplasm]
   Genes: WP_072925732.1 or WP_072927280.1 or WP_072929752.1 or WP_072930446.1

169. 2-O-alpha-mannosyl-D-glycerate transport via diffusion (extracellular to periplasm)
   2(alpha-D-Mannosyl)-D-glycerate [extracellular space] <=> 2(alpha-D-Mannosyl)-D-glycerate [periplasm]
   Genes: WP_072925732.1 or WP_072927280.1 or WP_072929752.1 or WP_072930446.1

170. D-mannose transport via diffusion (extracellular to periplasm)
   D-Mannose [extracellular space] <=> D-Mannose [periplasm]
   Genes: WP_072925732.1 or WP_072927280.1 or WP_072929752.1 or WP_072930446.1

171. Melibiose transport via diffusion (extracellular to periplasm)
   Melibiose [extracellular space] <=> Melibiose [periplasm]
   Genes: WP_072925732.1 or WP_072927280.1 or WP_072929752.1 or WP_072930446.1

172. Methanol transport via diffusion (extracellular to periplasm)
   Methanol [extracellular space] <=> Methanol [periplasm]
   Genes: WP_072925732.1 or WP_072927770.1 or WP_072929752.1 or WP_072930446.1

173. L-methionine S-oxide diffusion (extracellular)
   L-Methionine Sulfoxide [extracellular space] <=> L-Methionine Sulfoxide [periplasm]
   Genes: WP_072925732.1 or WP_072927280.1 or WP_072929752.1 or WP_072930446.1

174. L-methionine R-oxide diffusion (extracellular)
   L-methionine-R-sulfoxide [extracellular space] <=> L-methionine-R-sulfoxide [periplasm]
   Genes: WP_072925732.1 or WP_072927280.1 or WP_072929752.1 or WP_072930446.1

175. L-methionine transport via diffusion (extracellular to periplasm)
   L-Methionine [extracellular space] <=> L-Methionine [periplasm]
   Genes: WP_072925732.1 or WP_072927280.1 or WP_072929752.1 or WP_072930446.1

176. Magnesium (Mg+2) transport via diffusion (extracellular to periplasm)
   Magnesium [extracellular space] <=> Magnesium [periplasm]
   Genes: WP_072925732.1 or WP_072927280.1 or WP_072927770.1 or WP_072929752.1 or WP_072930446.1

177. Minocycline transport via diffusion (extracellular to periplasm)
   Minocycline [extracellular space] <=> Minocycline [periplasm]
   Genes: WP_072925732.1 or WP_072929752.1 or WP_072930446.1

178. S-methyl-L-methionine transport via diffusion (extracellular to periplasm)
   S-Methyl-L-methionine [extracellular space] <=> S-Methyl-L-methionine [periplasm]
   Genes: WP_072925732.1 or WP_072927280.1 or WP_072929752.1 or WP_072930446.1

179. Mannitol transport via diffusion (extracellular to periplasm)
   D-Mannitol [extracellular space] <=> D-Mannitol [periplasm]
   Genes: WP_072925732.1 or WP_072927280.1 or WP_072929752.1 or WP_072930446.1

180. Manganese (Mn+2) transport via diffusion (extracellular to periplasm)
   Mn2+ [extracellular space] <=> Mn2+ [periplasm]
   Genes: WP_072925732.1 or WP_072927280.1 or WP_072927770.1 or WP_072929752.1 or WP_072930446.1

181. Molybdate transport via diffusion (extracellular to periplasm)
   Molybdate [extracellular space] <=> Molybdate [periplasm]
   Genes: WP_072925732.1 or WP_072927280.1 or WP_072927770.1 or WP_072929752.1 or WP_072930446.1

182. Methanesulfonate transport via diffusion (extracellular to periplasm)
   Methanesulfonate [extracellular space] <=> Methanesulfonate [periplasm]
   Genes: WP_072925732.1 or WP_072927280.1 or WP_072927770.1 or WP_072929752.1 or WP_072930446.1

183. Nitrious oxide transport via diffusion (extracellular to periplasm)
   Nitrous oxide [extracellular space] <=> Nitrous oxide [periplasm]
   Genes: WP_072925732.1 or WP_072927280.1 or WP_072929752.1 or WP_072930446.1

184. Nicotinic acid transport via diffusion (extracellular to periplasm)
   Nicotinate [extracellular space] <=> Nicotinate [periplasm]
   Genes: WP_072925732.1 or WP_072927280.1 or WP_072929752.1 or WP_072930446.1

185. Sodium transport via diffusion (extracellular to periplasm)
   Sodium [extracellular space] <=> Sodium [periplasm]
   Genes: WP_072925732.1 or WP_072927280.1 or WP_072927770.1 or WP_072929752.1 or WP_072930446.1

186. Ammonia transport via diffusion (extracellular to periplasm)
   Ammonium [extracellular space] <=> Ammonium [periplasm]
   Genes: WP_072925732.1 or WP_072927280.1 or WP_072927770.1 or WP_072929752.1 or WP_072930446.1 (can also be spontaneous)

187. Nickel transport via diffusion (extracellular to periplasm)
   Nickel [extracellular space] <=> Nickel [periplasm]
   Genes: WP_072925732.1 or WP_072927280.1 or WP_072927770.1 or WP_072929752.1 or WP_072930446.1

188. NMN transport via diffusion (extracellular to periplasm)
   NMN [extracellular space] <=> NMN [periplasm]
   Genes: WP_072925732.1 or WP_072927280.1 or WP_072929752.1 or WP_072930446.1

189. Nitrite transport via diffusion (extracellular to periplasm)
   Nitrite [extracellular space] <=> Nitrite [periplasm]
   Genes: WP_072925732.1 or WP_072927280.1 or WP_072927770.1 or WP_072929752.1 or WP_072930446.1

190. Nitrate transport via diffusion (extracellular to periplasm)
   Nitrate [extracellular space] <=> Nitrate [periplasm]
   Genes: WP_072925732.1 or WP_072927280.1 or WP_072927770.1 or WP_072929752.1 or WP_072930446.1

191. Nitric oxide transport via diffusion (extracellular to periplasm)
   Nitric oxide [extracellular space] <=> Nitric oxide [periplasm]
   Genes: WP_072925732.1 or WP_072927280.1 or WP_072929752.1 or WP_072930446.1

192. Oxygen transport via diffusion (extracellular to periplasm)
   O2 [extracellular space] <=> O2 [periplasm]
   Genes: WP_072925732.1 or WP_072927280.1 or WP_072929752.1 or WP_072930446.1

193. Oxaloacetate transport via diffusion extracellular to periplasm, EC 5.3.2.2
   Oxaloacetate [extracellular space] <=> Oxaloacetate [periplasm]
   Genes: WP_072926919.1 or WP_072928529.1 or WP_072929752.1 or WP_072930446.1

194. Octanoate transport via diffusion (extracellular to periplasm)
   Octanoate (n-C8:0) [extracellular space] <=> Octanoate (n-C8:0) [periplasm]
   Genes: WP_072925732.1 or WP_072927280.1 or WP_072929752.1 or WP_072930446.1

195. Ornithine transport via diffusion (extracellular to periplasm)
   Ornithine [extracellular space] <=> Ornithine [periplasm]
   Genes: WP_072925732.1 or WP_072927280.1 or WP_072929752.1 or WP_072930446.1

196. Orotate transport via diffusion (extracellular to periplasm)
   Orotate [extracellular space] <=> Orotate [periplasm]
   Genes: WP_072925732.1 or WP_072927280.1 or WP_072929752.1 or WP_072930446.1

197. Phenethylacetaldehyde transport via diffusion (extracellular to periplasm)
   Phenylacetaldehyde [extracellular space] <=> Phenylacetaldehyde [periplasm]
   Genes: WP_072925732.1 or WP_072927280.1 or WP_072929752.1 or WP_072930446.1

198. Phenethylamine transport via diffusion (extracellular to periplasm)
   Phenethylamine [extracellular space] <=> Phenethylamine [periplasm]
   Genes: WP_072925732.1 or WP_072927280.1 or WP_072929752.1 or WP_072930446.1

199. L-phenylalanine transport via diffusion (extracellular to periplasm)
   L-Phenylalanine [extracellular space] <=> L-Phenylalanine [periplasm]
   Genes: WP_072925732.1 or WP_072927280.1 or WP_072929752.1 or WP_072930446.1

200. Phosphate transport via diffusion (extracellular to periplasm)
   Phosphate [extracellular space] <=> Phosphate [periplasm]
   Genes: WP_072925732.1 or WP_072927280.1 or WP_072927770.1 or WP_072929752.1 or WP_072930446.1

201. Pantothenate transport via diffusion (extracellular to periplasm)
   (R)-Pantothenate [extracellular space] <=> (R)-Pantothenate [periplasm]
   Genes: WP_072925732.1 or WP_072927280.1 or WP_072929752.1 or WP_072930446.1

202. Propanal transport via diffusion (extracellular to periplasm)
   Propanal [extracellular space] <=> Propanal [periplasm]
   Genes: WP_072925732.1 or WP_072927280.1 or WP_072929752.1 or WP_072930446.1

203. Propionate transport via diffusion
   Propionate (n-C3:0) [extracellular space] <=> Propionate (n-C3:0) [periplasm]
   Genes: WP_072925732.1 or WP_072927280.1 or WP_072927770.1 or WP_072929752.1 or WP_072930446.1

204. 3-phenylpropionate transport via diffusion (extracellular to periplasm)
   Phenylpropanoate [extracellular space] <=> Phenylpropanoate [periplasm]
   Genes: WP_072925732.1 or WP_072927280.1 or WP_072929752.1 or WP_072930446.1

205. Phosphonate transport via diffusion (extracellular to periplasm)
   Phosphonate [extracellular space] <=> Phosphonate [periplasm]
   Genes: WP_072925732.1 or WP_072927280.1 or WP_072929752.1 or WP_072930446.1

206. L-Prolinylglycine transport via diffusion (extracellular to periplasm)
   L-Prolinylglycine [extracellular space] <=> L-Prolinylglycine [periplasm]
   Genes: WP_072925732.1 or WP_072927280.1 or WP_072929752.1 or WP_072930446.1

207. L-proline transport via diffusion (extracellular to periplasm)
   L-Proline [extracellular space] <=> L-Proline [periplasm]
   Genes: WP_072925732.1 or WP_072927280.1 or WP_072929752.1 or WP_072930446.1

208. Phospho-L-serine transport via diffusion (extracellular to periplasm)
   O-Phospho-L-serine [extracellular space] <=> O-Phospho-L-serine [periplasm]
   Genes: WP_072925732.1 or WP_072927280.1 or WP_072929752.1 or WP_072930446.1

209. Putrescine transport via diffusion (extracellular to periplasm)
   Putrescine [extracellular space] <=> Putrescine [periplasm]
   Genes: WP_072925732.1 or WP_072927280.1 or WP_072929752.1 or WP_072930446.1

210. Pyruvate transport via diffusion (extracellular to periplasm)
   Pyruvate [extracellular space] <=> Pyruvate [periplasm]
   Genes: WP_072925732.1 or WP_072927280.1 or WP_072927770.1 or WP_072929752.1 or WP_072930446.1

211. Quinate transport via diffusion (extracellular to periplasm)
   Quinate [extracellular space] <=> Quinate [periplasm]
   Genes: WP_072925732.1 or WP_072929752.1 or WP_072930446.1

212. Ribose 5-phosphate transport via diffusion (extracellular to periplasm)
   Alpha-D-Ribose 5-phosphate [extracellular space] <=> Alpha-D-Ribose 5-phosphate [periplasm]
   Genes: WP_072925732.1 or WP_072927280.1 or WP_072929752.1 or WP_072930446.1

213. Ribose transport via diffusion (extracellular to periplasm)
   D-Ribose [extracellular space] <=> D-Ribose [periplasm]
   Genes: WP_072925732.1 or WP_072927280.1 or WP_072929752.1 or WP_072930446.1

214. L-rhamnose transport via diffusion (extracellular to periplasm)
   L-Rhamnose [extracellular space] <=> L-Rhamnose [periplasm]
   Genes: WP_072925732.1 or WP_072927280.1 or WP_072929752.1 or WP_072930446.1

215. D-sorbitol transport via diffusion (extracellular to periplasm)
   D-Sorbitol [extracellular space] <=> D-Sorbitol [periplasm]
   Genes: WP_072925732.1 or WP_072927280.1 or WP_072929752.1 or WP_072930446.1

216. L-serine transport via diffusion (extracellular to periplasm)
   L-Serine [extracellular space] <=> L-Serine [periplasm]
   Genes: WP_072925732.1 or WP_072927280.1 or WP_072929752.1 or WP_072930446.1

217. Shikimate transport via diffusion (extracellular to periplasm)
   Shikimate [extracellular space] <=> Shikimate [periplasm]
   Genes: WP_072925732.1 or WP_072927280.1 or WP_072929752.1 or WP_072930446.1

218. Sulfite transport via diffusion (extracellular to periplasm)
   Sulfite [extracellular space] <=> Sulfite [periplasm]
   Genes: WP_072925732.1 or WP_072927280.1 or WP_072927770.1 or WP_072929752.1 or WP_072930446.1

219. Sulfate transport via diffusion (extracellular to periplasm)
   Sulfate [extracellular space] <=> Sulfate [periplasm]
   Genes: WP_072925732.1 or WP_072927280.1 or WP_072927770.1 or WP_072929752.1 or WP_072930446.1

220. Spermidine transport via diffusion (extracellular to periplasm)
   Spermidine [extracellular space] <=> Spermidine [periplasm]
   Genes: WP_072925732.1 or WP_072927280.1 or WP_072929752.1 or WP_072930446.1

221. Succinate transport via diffusion (extracellular to periplasm)
   Succinate [extracellular space] <=> Succinate [periplasm]
   Genes: WP_072925732.1 or WP_072927280.1 or WP_072929752.1 or WP_072930446.1

222. Sucrose transport transport via diffusion (extracellular to periplasm)
   Sucrose [extracellular space] <=> Sucrose [periplasm]
   Genes: WP_072925732.1 or WP_072929752.1 or WP_072930446.1 or WP_072932247.1

223. Sucrose transport via permease
   Sucrose [periplasm] => Sucrose [cytosol]
   Genes: WP_072928354.1 or WP_072932829.1

224. Sulfoaceate transport via diffusion (extracellular to periplasm)
   Sulfoacetate [extracellular space] <=> Sulfoacetate [periplasm]
   Genes: WP_072925732.1 or WP_072927280.1 or WP_072927770.1 or WP_072929752.1 or WP_072930446.1

225. D-tartrate transport via diffusion (extracellular to periplasm)
   D-tartrate [extracellular space] <=> D-tartrate [periplasm]
   Genes: WP_072925732.1 or WP_072929752.1 or WP_072930446.1

226. Tartrate transport via diffusion (extracellular to periplasm)
   L-tartrate [extracellular space] <=> L-tartrate [periplasm]
   Genes: WP_072925732.1 or WP_072927280.1 or WP_072929752.1 or WP_072930446.1

227. Taurine transport via diffusion (extracellular to periplasm)
   Taurine [extracellular space] <=> Taurine [periplasm]
   Genes: WP_072925732.1 or WP_072927280.1 or WP_072927770.1 or WP_072929752.1 or WP_072930446.1

228. Thiocyanate transport via diffusion (extracellular to periplasm)
   Thiocyanate [extracellular space] <=> Thiocyanate [periplasm]
   Genes: WP_072925732.1 or WP_072927280.1 or WP_072929752.1 or WP_072930446.1

229. Tetrathionate transport via diffusion extracellular to periplasm
   Tetrathionate [extracellular space] <=> Tetrathionate [periplasm]
   Genes: WP_072926919.1 or WP_072928529.1 or WP_072929752.1 or WP_072930446.1

230. Thymidine transport via diffusion (extracellular to periplasm)
   Thymidine [extracellular space] <=> Thymidine [periplasm]
   Genes: WP_072925732.1 or WP_072927280.1 or WP_072929752.1 or WP_072930446.1

231. Thiamine transport via diffusion (extracellular to periplasm)
   Thiamin [extracellular space] <=> Thiamin [periplasm]
   Genes: WP_072925732.1 or WP_072927280.1 or WP_072929752.1 or WP_072930446.1

232. Phospho-L-threonine transport via diffusion (extracellular to periplasm)
   L-Threonine O-3-phosphate [extracellular space] <=> L-Threonine O-3-phosphate [periplasm]
   Genes: WP_072925732.1 or WP_072927280.1 or WP_072929752.1 or WP_072930446.1

233. L-threonine transport via diffusion (extracellular to periplasm)
   L-Threonine [extracellular space] <=> L-Threonine [periplasm]
   Genes: WP_072925732.1 or WP_072927280.1 or WP_072929752.1 or WP_072930446.1

234. Thymine transport via diffusion (extracellular to periplasm)
   Thymine [extracellular space] <=> Thymine [periplasm]
   Genes: WP_072925732.1 or WP_072927280.1 or WP_072929752.1 or WP_072930446.1

235. Trimethylamine N-oxide transport via diffusion (extracellular to periplasm)
   Trimethylamine N-oxide [extracellular space] <=> Trimethylamine N-oxide [periplasm]
   Genes: WP_072925732.1 or WP_072927280.1 or WP_072929752.1 or WP_072930446.1

236. Trimethylamine transport via diffusion (extracellular to periplasm)
   Trimethylamine [extracellular space] <=> Trimethylamine [periplasm]
   Genes: WP_072925732.1 or WP_072927280.1 or WP_072929752.1 or WP_072930446.1

237. Trehalose transport via diffusion (extracellular to periplasm)
   Trehalose [extracellular space] <=> Trehalose [periplasm]
   Genes: WP_072925732.1 or WP_072927280.1 or WP_072929752.1 or WP_072930446.1

238. L-tryptophan transport via diffusion (extracellular to periplasm)
   L-Tryptophan [extracellular space] <=> L-Tryptophan [periplasm]
   Genes: WP_072925732.1 or WP_072927280.1 or WP_072929752.1 or WP_072930446.1

239. Thiosulfate transport via diffusion (extracellular to periplasm)
   Thiosulfate [extracellular space] <=> Thiosulfate [periplasm]
   Genes: WP_072925732.1 or WP_072927280.1 or WP_072927770.1 or WP_072929752.1 or WP_072930446.1

240. Tetracycline transport via diffusion (extracellular to periplasm)
   Tetracycline [extracellular space] <=> Tetracycline [periplasm]
   Genes: WP_072925732.1 or WP_072929752.1 or WP_072930446.1

241. Tyramine transport via diffusion (extracellular to periplasm)
   Tyramine [extracellular space] <=> Tyramine [periplasm]
   Genes: WP_072925732.1 or WP_072927280.1 or WP_072929752.1 or WP_072930446.1

242. Phopho-L-tyrosine transport via diffusion (extracellular to periplasm)
   Phosphotyrosine [extracellular space] <=> Phosphotyrosine [periplasm]
   Genes: WP_072925732.1 or WP_072927280.1 or WP_072929752.1 or WP_072930446.1

243. L-tyrosine transport via diffusion (extracellular to periplasm)
   L-Tyrosine [extracellular space] <=> L-Tyrosine [periplasm]
   Genes: WP_072925732.1 or WP_072927280.1 or WP_072929752.1 or WP_072930446.1

244. UDP-N-acetyl-D-glucosamine transport via diffusion (extracellular to periplasm)
   UDP-N-acetyl-D-glucosamine [extracellular space] <=> UDP-N-acetyl-D-glucosamine [periplasm]
   Genes: WP_072925732.1 or WP_072927280.1 or WP_072929752.1 or WP_072930446.1

245. UDP-N-acetyl-D-galactosamine transport via diffusion (extracellular to periplasm)
   UDP-N-acetyl-D-galactosamine [extracellular space] <=> UDP-N-acetyl-D-galactosamine [periplasm]
   Genes: WP_072925732.1 or WP_072927280.1 or WP_072929752.1 or WP_072930446.1

246. UDPgalactose transport via diffusion (extracellular to periplasm)
   UDPgalactose [extracellular space] <=> UDPgalactose [periplasm]
   Genes: WP_072925732.1 or WP_072927280.1 or WP_072929752.1 or WP_072930446.1

247. UDP-D-glucuronate transport via diffusion (extracellular to periplasm)
   UDP-D-glucuronate [extracellular space] <=> UDP-D-glucuronate [periplasm]
   Genes: WP_072925732.1 or WP_072927280.1 or WP_072929752.1 or WP_072930446.1

248. UDPglucose transport via diffusion (extracellular to periplasm)
   UDPglucose [extracellular space] <=> UDPglucose [periplasm]
   Genes: WP_072925732.1 or WP_072927280.1 or WP_072929752.1 or WP_072930446.1

249. UMP transport via diffusion (extracellular to periplasm)
   UMP [extracellular space] <=> UMP [periplasm]
   Genes: WP_072925732.1 or WP_072927280.1 or WP_072929752.1 or WP_072930446.1

250. Uracil transport via diffusion (extracellular to periplasm)
   Uracil [extracellular space] <=> Uracil [periplasm]
   Genes: WP_072925732.1 or WP_072927280.1 or WP_072929752.1 or WP_072930446.1

251. Urea transport via diffusion (extracellular to periplasm)
   Urea [extracellular space] <=> Urea [periplasm]
   Genes: WP_072925732.1 or WP_072927280.1 or WP_072929752.1 or WP_072930446.1

252. L-valine transport via diffusion (extracellular to periplasm)
   L-Valine [extracellular space] <=> L-Valine [periplasm]
   Genes: WP_072925732.1 or WP_072927280.1 or WP_072927770.1 or WP_072929752.1 or WP_072930446.1

253. Xanthine transport via diffusion (extracellular to periplasm)
   Xanthine [extracellular space] <=> Xanthine [periplasm]
   Genes: WP_072925732.1 or WP_072927280.1 or WP_072929752.1 or WP_072930446.1

254. XMP transport via diffusion (extracellular to periplasm)
   Xanthosine 5'-phosphate [extracellular space] <=> Xanthosine 5'-phosphate [periplasm]
   Genes: WP_072925732.1 or WP_072927280.1 or WP_072929752.1 or WP_072930446.1

255. Xanthosine transport via diffusion (extracellular to periplasm)
   Xanthosine [extracellular space] <=> Xanthosine [periplasm]
   Genes: WP_072925732.1 or WP_072927280.1 or WP_072929752.1 or WP_072930446.1

256. D-xylose transport via diffusion (extracellular to periplasm)
   D-Xylose [extracellular space] <=> D-Xylose [periplasm]
   Genes: WP_072925732.1 or WP_072927280.1 or WP_072929752.1 or WP_072930446.1

257. L-xylulose transport via diffusion (extracellular to periplasm)
   L-Xylulose [extracellular space] <=> L-Xylulose [periplasm]
   Genes: WP_072925732.1 or WP_072927280.1 or WP_072929752.1 or WP_072930446.1

258. Zinc (Zn+2) transport via diffusion (extracellular to periplasm)
   Zinc [extracellular space] <=> Zinc [periplasm]
   Genes: WP_072925732.1 or WP_072927280.1 or WP_072927770.1 or WP_072929752.1 or WP_072930446.1

Subsystem: Transport, Outer Membrane Porin